Asparagine biosynthesis in Mageeibacillus indolicus UPII9-5

Genome GCF_000025225.2 (Clostridia); 1 of 2 orthologous groups present.

- AsnA, Asparagine synthetase A (COG2502; EC 6.3.1.1): HMPREF0868_RS00800 (WP_012992807.1, 335 aa)
  L-aspartate + NH4(+) + ATP = L-asparagine + AMP + diphosphate + H(+)
Not found in this genome: AsnB (COG0367)
